MapMan bin: Amino acid metabolism > biosynthesis > pyruvate family > pyruvate-derived amino acids > dihydroxy-acid dehydratase
Species: Erigeron canadensis
Database: MapMan bin assignment (PLAZA 5.0)
Identifier: 4.1.3.2.3
Parent bin: Amino acid metabolism > biosynthesis > pyruvate family > pyruvate-derived amino acids

Genes assigned to this bin (1):
- ECA233G3228
